A KEGG organism pathway
Organism: Lacinutrix venerupis (Prokaryotes > Bacteria > Bacteroidota > Lacinutrix)
The steps and any description are KEGG's general ones. This genome's genes are matched to them by orthology.

Reactions
  UDP-N-acetyl-alpha-D-glucosamine => UDP-N-acetyl-3-(1-carboxyvinyl)-D-glucosamine. Phosphoenolpyruvate + UDP-N-acetyl-alpha-D-glucosamine <=> UDP-N-acetyl-3-(1-carboxyvinyl)-D-glucosamine + Orthophosphate (R00660, EC 2.5.1.7). Catalysed by UDP-N-acetylglucosamine 1-carboxyvinyltransferase: BWR22_09450.
  UDP-N-acetyl-3-(1-carboxyvinyl)-D-glucosamine => UDP-N-acetylmuramate. UDP-N-acetylmuramate + NAD+ <=> UDP-N-acetyl-3-(1-carboxyvinyl)-D-glucosamine + NADH + H+ (R03191, EC 1.3.1.98). Catalysed by UDP-N-acetylmuramate dehydrogenase: BWR22_03725.
  UDP-N-acetylmuramate => UDP-N-acetylmuramoyl-L-alanine. ATP + UDP-N-acetylmuramate + L-Alanine <=> ADP + Orthophosphate + UDP-N-acetylmuramoyl-L-alanine (R03193, EC 6.3.2.8). Catalysed by UDP-N-acetylmuramate--alanine ligase: BWR22_13365.
  UDP-N-acetylmuramoyl-L-alanine => UDP-N-acetylmuramoyl-L-alanyl-D-glutamate. ATP + UDP-N-acetylmuramoyl-L-alanine + D-Glutamate <=> ADP + Orthophosphate + UDP-N-acetylmuramoyl-L-alanyl-D-glutamate (R02783, EC 6.3.2.9). Catalysed by UDP-N-acetylmuramoylalanine--D-glutamate ligase: BWR22_13380.
  UDP-N-acetylmuramoyl-L-alanyl-gamma-D-glutamyl-L-lysine + D-Alanyl-D-alanine => UDPMurNAc(oyl-L-Ala-D-gamma-Glu-L-Lys-D-Ala-D-Ala). ATP + UDP-N-acetylmuramoyl-L-alanyl-gamma-D-glutamyl-L-lysine + D-Alanyl-D-alanine <=> ADP + Orthophosphate + UDPMurNAc(oyl-L-Ala-D-gamma-Glu-L-Lys-D-Ala-D-Ala) (R04573, EC 6.3.2.10). Catalysed by UDP-N-acetylmuramoyl-tripeptide--D-alanyl-D-alanine ligase: BWR22_12030.
  UDPMurNAc(oyl-L-Ala-D-gamma-Glu-L-Lys-D-Ala-D-Ala) + di-trans,poly-cis-Undecaprenyl phosphate => MurAc(oyl-L-Ala-D-gamma-Glu-L-Lys-D-Ala-D-Ala)-diphospho-undecaprenol. UDPMurNAc(oyl-L-Ala-D-gamma-Glu-L-Lys-D-Ala-D-Ala) + di-trans,poly-cis-Undecaprenyl phosphate <=> UMP + MurAc(oyl-L-Ala-D-gamma-Glu-L-Lys-D-Ala-D-Ala)-diphospho-undecaprenol (R05629, EC 2.7.8.13). Catalysed by phospho-N-acetylmuramoyl-pentapeptide-transferase: BWR22_13385.
  MurAc(oyl-L-Ala-D-gamma-Glu-L-Lys-D-Ala-D-Ala)-diphospho-undecaprenol => Undecaprenyl-diphospho-N-acetylmuramoyl-(N-acetylglucosamine)-L-alanyl-gamma-D-glutamyl-L-lysyl-D-alanyl-D-alanine. MurAc(oyl-L-Ala-D-gamma-Glu-L-Lys-D-Ala-D-Ala)-diphospho-undecaprenol + UDP-N-acetyl-alpha-D-glucosamine <=> Undecaprenyl-diphospho-N-acetylmuramoyl-(N-acetylglucosamine)-L-alanyl-gamma-D-glutamyl-L-lysyl-D-alanyl-D-alanine + UDP (R05662, EC 2.4.1.227). Catalysed by UDP-N-acetylglucosamine--N-acetylmuramyl-(pentapeptide) pyrophosphoryl-undecaprenol N-acetylglucosamine transferase: BWR22_13370.
  UDP-N-acetylmuramoyl-L-alanyl-D-glutamate => UDP-N-acetylmuramoyl-L-alanyl-gamma-D-glutamyl-meso-2,6-diaminopimelate. ATP + UDP-N-acetylmuramoyl-L-alanyl-D-glutamate + meso-2,6-Diaminoheptanedioate <=> ADP + Orthophosphate + UDP-N-acetylmuramoyl-L-alanyl-gamma-D-glutamyl-meso-2,6-diaminopimelate (R02788, EC 6.3.2.13). Catalysed by UDP-N-acetylmuramoyl-L-alanyl-D-glutamate--2,6-diaminopimelate ligase: BWR22_13390.
  UDP-N-acetylmuramoyl-L-alanyl-gamma-D-glutamyl-meso-2,6-diaminopimelate + D-Alanyl-D-alanine => UDP-N-acetylmuramoyl-L-alanyl-D-glutamyl-6-carboxy-L-lysyl-D-alanyl-D-alanine. ATP + UDP-N-acetylmuramoyl-L-alanyl-gamma-D-glutamyl-meso-2,6-diaminopimelate + D-Alanyl-D-alanine <=> ADP + Orthophosphate + UDP-N-acetylmuramoyl-L-alanyl-D-glutamyl-6-carboxy-L-lysyl-D-alanyl-D-alanine (R04617, EC 6.3.2.10). Catalysed by UDP-N-acetylmuramoyl-tripeptide--D-alanyl-D-alanine ligase: BWR22_12030.
  UDP-N-acetylmuramoyl-L-alanyl-D-glutamyl-6-carboxy-L-lysyl-D-alanyl-D-alanine + di-trans,poly-cis-Undecaprenyl phosphate => Undecaprenyl-diphospho-N-acetylmuramoyl-L-alanyl-D-glutamyl-meso-2,6-diaminopimeloyl-D-alanyl-D-alanine. UDP-N-acetylmuramoyl-L-alanyl-D-glutamyl-6-carboxy-L-lysyl-D-alanyl-D-alanine + di-trans,poly-cis-Undecaprenyl phosphate <=> UMP + Undecaprenyl-diphospho-N-acetylmuramoyl-L-alanyl-D-glutamyl-meso-2,6-diaminopimeloyl-D-alanyl-D-alanine (R05630, EC 2.7.8.13). Catalysed by phospho-N-acetylmuramoyl-pentapeptide-transferase: BWR22_13385.
  Undecaprenyl-diphospho-N-acetylmuramoyl-L-alanyl-D-glutamyl-meso-2,6-diaminopimeloyl-D-alanyl-D-alanine => Undecaprenyl-diphospho-N-acetylmuramoyl-(N-acetylglucosamine)-L-alanyl-D-glutamyl-meso-2,6-diaminopimeloyl-D-alanyl-D-alanine. Undecaprenyl-diphospho-N-acetylmuramoyl-L-alanyl-D-glutamyl-meso-2,6-diaminopimeloyl-D-alanyl-D-alanine + UDP-N-acetyl-alpha-D-glucosamine <=> Undecaprenyl-diphospho-N-acetylmuramoyl-(N-acetylglucosamine)-L-alanyl-D-glutamyl-meso-2,6-diaminopimeloyl-D-alanyl-D-alanine + UDP (R05032, EC 2.4.1.227). Catalysed by UDP-N-acetylglucosamine--N-acetylmuramyl-(pentapeptide) pyrophosphoryl-undecaprenol N-acetylglucosamine transferase: BWR22_13370.
  UDP-N-acetyl-3-(1-carboxyvinyl)-D-glucosamine => UDP-N-acetylmuramate. UDP-N-acetylmuramate + NADP+ <=> UDP-N-acetyl-3-(1-carboxyvinyl)-D-glucosamine + NADPH + H+ (R03192, EC 1.3.1.98). Catalysed by UDP-N-acetylmuramate dehydrogenase: BWR22_03725.
  D-Alanine <=> D-Alanyl-D-alanine. ATP + 2 D-Alanine <=> ADP + Orthophosphate + D-Alanyl-D-alanine (R01150, EC 6.3.2.4). Catalysed by D-alanine-D-alanine ligase: BWR22_06055.
  trans,trans-Farnesyl diphosphate => di-trans,poly-cis-Undecaprenyl diphosphate. trans,trans-Farnesyl diphosphate + 8 Isopentenyl diphosphate <=> di-trans,poly-cis-Undecaprenyl diphosphate + 8 Diphosphate (R06447, EC 2.5.1.31). Catalysed by undecaprenyl diphosphate synthase: BWR22_03260.
  di-trans,poly-cis-Undecaprenyl diphosphate => di-trans,poly-cis-Undecaprenyl phosphate. di-trans,poly-cis-Undecaprenyl diphosphate + H2O <=> di-trans,poly-cis-Undecaprenyl phosphate + Orthophosphate (R05627, EC 3.6.1.27). Catalysed by undecaprenyl-diphosphatase: BWR22_14210; undecaprenyl-diphosphatase: BWR22_05920.

Other genes on the map
  BWR22_01175: monofunctional biosynthetic peptidoglycan transglycosylase [K03814; EC 2.4.99.28]
  BWR22_00415: penicillin-binding protein [K05366; EC 2.4.99.28, 3.4.16.4]
  BWR22_00315: penicillin-binding protein [K05366; EC 2.4.99.28, 3.4.16.4]
  BWR22_01485: penicillin-binding protein 1C [K05367; EC 2.4.99.28]
  BWR22_12825: penicillin-binding protein 2 [K05515; EC 3.4.16.4]
  BWR22_13395: penicillin-binding protein [K03587; EC 3.4.16.4]

Name of this pathway: Peptidoglycan biosynthesis - Lacinutrix venerupis
KEGG pathway lvn00550
Class: Metabolism > Glycan biosynthesis and metabolism
